AMP biosynthesis via salvage pathway in Sphingomonas parapaucimobilis NBRC 15100

Class: Purine metabolism. Proteins placed by automatic annotation (unreviewed entries).

Sub-pathway: AMP from ADP
Step 1 of 1: adenylate kinase (EC 2.7.4.3). Genes: adk (SP5_100_00010, A0A0A1WD36)
  AMP + ATP = 2 ADP [RHEA:12973]

Sub-pathway: AMP from adenine
Step 1 of 1: adenine phosphoribosyltransferase (EC 2.4.2.7). Genes: apt (SP5_018_00880, A0A0A1W3X3)
  AMP + diphosphate = 5-phospho-alpha-D-ribose 1-diphosphate + adenine [RHEA:16609]
